Organism: Homo sapiens

Predicted complexes listed under this subunit:
- HMX2, LHPP, HDHD2, [this subunit] [hu.MAP3]
- CCL5, LHPP, HDHD2, MYG1, [this subunit] [hu.MAP3]
- HMX2, LHPP, HDHD2, MYG1, [this subunit] [hu.MAP3]
- HMX2, CCL5, LHPP, HDHD2, MYG1, [this subunit] [hu.MAP3]

Subunit: SERTAD1